# ABC transporters - Mycoplasma sp. (ex Biomphalaria glabrata)
KEGG pathway myg02010
Organism: Mycoplasma sp. (ex Biomphalaria glabrata) (Prokaryotes > Bacteria > Mycoplasmatota > Mycoplasma)
Projected from a reference pathway through KEGG orthologs, so not all of it need apply to this organism.
Class: Environmental Information Processing > Membrane transport

[Interactions and regulation (reference wiring, genes placed by orthology)]
  Orthophosphate is linked to the complex of pstB + ASO20_02130 [pstA] + ASO20_02125 [pstC] + ASO20_02120 [pstS] (relation type not given).
  Spermidine/Putrescine is linked to the complex of ASO20_01020 [potA] + ASO20_01015 [potB] (relation type not given).
  Biotin is linked to the complex of ASO20_01975 [ecfA1] + ASO20_01980 [ecfA2] (relation type not given).

[Genes]
  ASO20_01015: hypothetical protein [K11071]
  ASO20_01020: spermidine/putrescine ABC transporter ATP-binding protein [K11072; EC 7.6.2.11]
  ASO20_02120: hypothetical protein [K02040]
  ASO20_02125: hypothetical protein [K02037]
  ASO20_02130: hypothetical protein [K02038]
  pstB (ASO20_02135): phosphate ABC transporter ATP-binding protein [K02036; EC 7.3.2.1]
  ASO20_01975: hypothetical protein [K16786; EC 7.-.-.-]
  ASO20_01980: hypothetical protein [K16787; EC 7.-.-.-]
